MapMan bin: Coenzyme metabolism > iron-sulfur cluster assembly machinery
Species: Solanum tuberosum
Database: MapMan bin assignment (PLAZA 5.0)
Identifier: 7.11
Parent bin: Coenzyme metabolism
Child terms with annotated genes: Coenzyme metabolism > iron-sulfur cluster assembly machinery > plastidial SUF system (14); Coenzyme metabolism > iron-sulfur cluster assembly machinery > mitochondrial ISC system (18); Coenzyme metabolism > iron-sulfur cluster assembly machinery > cytosolic CIA system (10); Coenzyme metabolism > iron-sulfur cluster assembly machinery > plastid-to-cytosol iron-sulfur cluster transfer (2)

Coenzyme metabolism > iron-sulfur cluster assembly machinery > plastidial SUF system (14):
LOC102586740, LOC102590013, LOC102590382, LOC102605971, LOC102600513, PGSC0003DMG400011729, LOC102596224, LOC102594211, LOC102592799, LOC102591937, LOC102588438, PGSC0003DMG402029805, LOC102593251, LOC102599443

Coenzyme metabolism > iron-sulfur cluster assembly machinery > mitochondrial ISC system (18):
LOC102578567, LOC102579378, LOC102581915, LOC102582116, LOC102582209, LOC102588437, LOC102588488, LOC102596654, LOC102598661, LOC102598716, LOC102599759, LOC102600428, LOC102602025, LOC102602069, LOC102606158, PGSC0003DMG400003935, PGSC0003DMG400030721, PGSC0003DMG402002701

Coenzyme metabolism > iron-sulfur cluster assembly machinery > cytosolic CIA system (10):
LOC102578641, LOC102592402, LOC102594462, LOC102598408, LOC102605269, LOC102605378, NBP35, PGSC0003DMG400016841, PGSC0003DMG402020115, PGSC0003DMG402029267

Coenzyme metabolism > iron-sulfur cluster assembly machinery > plastid-to-cytosol iron-sulfur cluster transfer (2):
LOC102601308, PGSC0003DMG400031014
